Glycine, serine, alanine, and threonine metabolism in Jiangella gansuensis DSM 44835
Subsystem of EMBL GEMs Jiangella gansuensis DSM 44835, a genome-scale metabolic model of Jiangella gansuensis DSM 44835. It holds 4 reactions and 3 genes.
The model file names no subsystems; reactions are grouped by the subsystem or pathway that their identifiers have in BiGG, VMH, KEGG or MetaCyc, so a group may be only a fragment of its pathway.

1. Glycine C acetyltransferase  irreversible, EC 2.3.1.37
   L-2-Amino-3-oxobutanoate + CoA => Acetyl-CoA + Glycine  (cytosol)
   Genes: WP_026874896.1

2. HSDx, EC 1.1.1.3
   L-Homoserine + NAD+ <=> L-Aspartate 4-semialdehyde + H+ + NADH  (cytosol)
   Genes: WP_026875206.1

3. L-allo-Threonine Aldolase, EC 4.1.2.5
   L-Allo-threonine => Acetaldehyde + Glycine  (cytosol)
   Genes: WP_026876980.1

4. Threonine aldolase, EC 4.1.2.5
   L-Threonine => Acetaldehyde + Glycine  (cytosol)
   Genes: WP_026876980.1

Genes: WP_026874896.1, WP_026875206.1, WP_026876980.1